Reproductive structure development

Organism: Triticum aestivum
Source: Plant Reactome R-TAE-9031669; GO: reproductive structure development (GO:0048608)

Inferred computationally, by protein orthology, from the curated rice pathway; names of forms and residue numbers follow that pathway's proteins.

Parent pathway: Growth and developmental processes
Sub-pathways:
- Reproductive meristem phase change
- Flower development
- Inflorescence development
- Anther and pollen development
- Seed development

Genes (sub-pathways included) (545): AGP-L, LOC100037526, LOC100037559, LOC100037565, LOC100037637, LOC100136993, LOC100137008, LOC100270660, LOC100859946, LOC101290590, LOC101290591, LOC101290630, LOC101290654, LOC123040464, LOC123040680, LOC123040720, LOC123042476, LOC123042478, LOC123042659, LOC123043495, LOC123043622, LOC123043677, LOC123044430, LOC123044655, LOC123044733, LOC123045114, LOC123045523, LOC123045540, LOC123045551, LOC123045680, LOC123045925, LOC123046589, LOC123046954, LOC123047000, LOC123047118, LOC123047313, LOC123048294, LOC123049863, LOC123050416, LOC123050417, LOC123050555, LOC123051047, LOC123051061, LOC123051098, LOC123051362, LOC123051501, LOC123051656, LOC123052296, LOC123052532, LOC123052590, LOC123052951, LOC123053161, LOC123053385, LOC123053932, LOC123054458, LOC123054641, LOC123054669, LOC123054784, LOC123054832, LOC123054931, LOC123058693, LOC123060025, LOC123060380, LOC123060608, LOC123060786, LOC123060802, LOC123060960, LOC123061373, LOC123061483, LOC123061513, LOC123061581, LOC123061732, LOC123061897, LOC123062082, LOC123062920, LOC123063072, LOC123063136, LOC123063138, LOC123063198, LOC123063246, LOC123065284, LOC123065816, LOC123066666, LOC123067774, LOC123068919, LOC123068975, LOC123069166, LOC123069361, LOC123069364, LOC123069556, LOC123070021, LOC123070213, LOC123070318, LOC123070365, LOC123070513, LOC123070587, LOC123070807, LOC123071217, LOC123072047, LOC123072105, LOC123072508, LOC123074549, LOC123074884, LOC123075685, LOC123075687, LOC123077436, LOC123077506, LOC123077689, LOC123077879, LOC123078046, LOC123078479, LOC123078565, LOC123078591, LOC123078653, LOC123078993, LOC123079362, LOC123079511, LOC123079806, LOC123080332, LOC123080389, LOC123080436, LOC123084672, LOC123084774, LOC123084801, LOC123085314, LOC123085360, LOC123085753, LOC123086014, LOC123086397, LOC123087001, LOC123087028, LOC123087100, LOC123087321, LOC123087762, LOC123087860, LOC123088253, LOC123088511, LOC123088590, LOC123089255, LOC123090623, LOC123090933, LOC123090965, LOC123091007, LOC123091647, LOC123091852, LOC123092249, LOC123092340, LOC123092728, LOC123093284, LOC123093285, LOC123093767, LOC123093801, LOC123095964, LOC123095990, LOC123096017, LOC123096464, LOC123096552, LOC123097266, LOC123097291, LOC123097585, LOC123097663, LOC123097790, LOC123098023, LOC123098551, LOC123098577, LOC123098716, LOC123099036, LOC123099848, LOC123102098, LOC123102237, LOC123102649, LOC123102663, LOC123103342, LOC123103471, LOC123104174, LOC123104279, LOC123104942, LOC123105124, LOC123105284, LOC123105627, LOC123105730, LOC123105942, LOC123105975, LOC123107566, LOC123110132, LOC123110232, LOC123110413, LOC123110588, LOC123110846, LOC123111653, LOC123112414, LOC123112534, LOC123113245, LOC123113272, LOC123113415, LOC123113548, LOC123114062, LOC123114172, LOC123116705, LOC123119061, LOC123119143, LOC123119282, LOC123119420, LOC123119840, LOC123119858, LOC123120785, LOC123120799, LOC123121281, LOC123121554, LOC123121932, LOC123122036, LOC123122753, LOC123122787, LOC123122866, LOC123122932, LOC123123081, LOC123123332, LOC123123383, LOC123123446, LOC123123462, LOC123123552, LOC123123660, LOC123123764, LOC123124602, LOC123125282, LOC123125288, LOC123127672, LOC123128245, LOC123128258, LOC123128383, LOC123128534, LOC123128746, LOC123129002, LOC123130206, LOC123130208, LOC123130303, LOC123130544, LOC123130792, LOC123131093, LOC123131609, LOC123132082, LOC123132281, LOC123133550, LOC123134090, LOC123134282, LOC123134924, LOC123135890, LOC123136111, LOC123136328, LOC123137439, LOC123137895, LOC123138077, LOC123138096, LOC123138323, LOC123138400, LOC123138500, LOC123139064, LOC123139879, LOC123140058, LOC123140800, LOC123141400, LOC123141646, LOC123141920, LOC123141968, LOC123143403, LOC123143410, LOC123143411, LOC123143618, LOC123143619, LOC123143639, LOC123143841, LOC123145345, LOC123145377, LOC123145499, LOC123145506, LOC123145569, LOC123145822, LOC123145883, LOC123146017, LOC123146179, LOC123146972, LOC123147107, LOC123147370, LOC123147378, LOC123147621, LOC123147651, LOC123147725, LOC123147790, LOC123148007, LOC123148598, LOC123148922, LOC123149072, LOC123149769, LOC123149964, LOC123150018, LOC123150094, LOC123150292, LOC123150328, LOC123150494, LOC123150633, LOC123150826, LOC123151221, LOC123151415, LOC123154578, LOC123155680, LOC123156556, LOC123156694, LOC123157167, LOC123157229, LOC123157257, LOC123158555, LOC123159312, LOC123159436, LOC123159546, LOC123159571, LOC123159913, LOC123159974, LOC123160118, LOC123161148, LOC123161517, LOC123161565, LOC123161634, LOC123162003, LOC123162043, LOC123162402, LOC123162439, LOC123162636, LOC123162914, LOC123163008, LOC123163801, LOC123164076, LOC123164312, LOC123164512, LOC123164553, LOC123164583, LOC123164613, LOC123164889, LOC123164895, LOC123165179, LOC123165566, LOC123165669, LOC123165857, LOC123166016, LOC123166339, LOC123166617, LOC123167275, LOC123167761, LOC123167873, LOC123168000, LOC123168057, LOC123168117, LOC123168161, LOC123168457, LOC123168481, LOC123168672, LOC123168968, LOC123169054, LOC123169670, LOC123169852, LOC123170206, LOC123170528, LOC123174416, LOC123177414, LOC123179107, LOC123180520, LOC123181066, LOC123181091, LOC123181180, LOC123181434, LOC123181529, LOC123182454, LOC123182627, LOC123182767, LOC123183053, LOC123183095, LOC123183440, LOC123186393, LOC123186522, LOC123186526, LOC123186733, LOC123187309, LOC123187420, LOC123187586, LOC123188410, LOC123188527, LOC123188770, LOC123189292, LOC123189447, LOC123189700, LOC123189823, LOC123190322, LOC123190326, LOC123190488, LOC123190542, LOC123190626, LOC123190676, LOC123190785, LOC123191059, LOC123191353, LOC542785, LOC542786, LOC542831, LOC542837, LOC542856, LOC542875, LOC542884, LOC542970, LOC542971, LOC542986, LOC543008, LOC543009, LOC543018, LOC543103, LOC543130, LOC543161, LOC543168, LOC543278, LOC543299, LOC543348, LOC543351, LOC543357, LOC543360, LOC543392, LOC543395, LOC543452, LOC543484, LOC606348, LOC780587, LOC780600, LOC780641, LOC780647, LOC780673, LOC780683, RAFTIN1A, TraesCS1A02G091300, TraesCS1A02G353300, TraesCS1B02G107000, TraesCS1B02G119100, TraesCS1B02G214500, TraesCS1B02G418400, TraesCS1B02G449700, TraesCS1D02G099900, TraesCS1D02G345400, TraesCS2A02G082300, TraesCS2A02G286200, TraesCS2A02G310300, TraesCS2A02G547800, TraesCS2B02G273500, TraesCS2B02G302900, TraesCS2B02G378700, TraesCS2B02G491700, TraesCS2B02G578500, TraesCS2D02G080200, TraesCS2D02G254400, TraesCS2D02G297600, TraesCS2D02G358300, TraesCS2D02G548900, TraesCS2D02G577800, TraesCS3A02G136500, TraesCS3A02G228600, TraesCS3A02G432900, TraesCS3B02G068000, TraesCS3B02G251200, TraesCS3B02G253500, TraesCS3B02G256000, TraesCS3B02G367500, TraesCS3B02G458900, TraesCS3B02G544300, TraesCS3B02G544400, TraesCS3B02G545300, TraesCS3D02G137200, TraesCS3D02G245400, TraesCS3D02G249100, TraesCS3D02G292100, TraesCS4A02G020400, TraesCS4A02G108700, TraesCS4A02G108800, TraesCS4A02G122500, TraesCS4A02G197000, TraesCS4A02G204900, TraesCS4A02G250600, TraesCS4A02G341600, TraesCS4A02G416800, TraesCS4B02G108600, TraesCS4B02G118300, TraesCS4B02G195900, TraesCS4B02G215900, TraesCS4B02G286400, TraesCS4B02G317400, TraesCS4D02G047300, TraesCS4D02G105700, TraesCS4D02G216400, TraesCS4D02G314000, TraesCS4D02G341700, TraesCS5A02G058600, TraesCS5A02G165200, TraesCS5A02G176800, TraesCS5A02G251390, TraesCS5A02G455000, TraesCS5B02G058500, TraesCS5B02G163000, TraesCS5B02G163500, TraesCS5B02G173100, TraesCS5B02G177800, TraesCS5B02G464000, TraesCS5B02G486900, TraesCS5B02G533000, TraesCS5D02G069300, TraesCS5D02G180100, TraesCS5D02G184500, TraesCS6A02G187800, TraesCS6A02G308600, TraesCS6A02G315300, TraesCS6A02G373300, TraesCS6B02G127900, TraesCS6B02G216800, TraesCS6B02G337300, TraesCS6D02G178300, TraesCS6D02G202000, TraesCS6D02G305800, TraesCS7A02G115400, TraesCS7A02G189000, TraesCS7A02G260500, TraesCS7A02G287400, TraesCS7A02G364400, TraesCS7A02G453700, TraesCS7A02G549100, TraesCS7A02G549200, TraesCS7B02G018600, TraesCS7B02G034600, TraesCS7B02G158500, TraesCS7B02G162200, TraesCS7B02G178500, TraesCS7B02G202900, TraesCS7B02G225200, TraesCS7B02G315000, TraesCS7B02G472400, TraesCS7B02G472500, TraesCS7D02G128100, TraesCS7D02G213000, TraesCS7D02G408300, TraesCS7D02G446900, TraesCS7D02G478000, TraesCS7D02G535400, TraesCS7D02G535500